Protoporphyrin-IX biosynthesis in Metallosphaera tengchongensis

Class: Porphyrin-containing compound metabolism. Proteins placed by automatic annotation (unreviewed entries).

Sub-pathway: 5-aminolevulinate from L-glutamyl-tRNA(Glu)
Step 1 of 2: glutamyl-tRNA reductase (EC 1.2.1.70). Genes: hemA (GWK48_05875, A0A6N0NWF3)
  (S)-4-amino-5-oxopentanoate + tRNA(Glu) + NADP(+) = L-glutamyl-tRNA(Glu) + NADPH + H(+) [RHEA:12344]
Step 2 of 2: glutamate-1-semialdehyde 2,1-aminomutase (EC 5.4.3.8). Genes: hemL (GWK48_05885, A0A6N0NXX9)
  (S)-4-amino-5-oxopentanoate = 5-aminolevulinate [RHEA:14265]

Sub-pathway: coproporphyrinogen-III from 5-aminolevulinate
Step 1 of 4: porphobilinogen synthase (EC 4.2.1.24). Genes: hemB (GWK48_05880, A0A6N0NXY8)
  2 5-aminolevulinate = porphobilinogen + 2 H2O + H(+) [RHEA:24064]
